Pathway: Other glycan degradation - Apium graveolens (celery)
KEGG pathway agrv00511
Organism: Apium graveolens (celery) (Eukaryotes > Plants > Eudicots > Parsley family)
Genes are placed on KEGG's reference pathway by orthology. The organism may not use every step.
Only part of this genome's gene assignments is listed here.
Class: Metabolism > Glycan biosynthesis and metabolism

[Genes]
141664187: beta-galactosidase [K01190; EC 3.2.1.23]
141692505: mannosyl-glycoprotein endo-beta-N-acetylglucosaminidase [K01227; EC 3.2.1.96]
141678495: N4-(beta-N-acetylglucosaminyl)-L-asparaginase [K01444; EC 3.5.1.26]
141701931: beta-galactosidase [K12309; EC 3.2.1.23]
141667523: alpha-L-fucosidase 2-like isoform X1 [K15923; EC 3.2.1.51]
141666788: uncharacterized protein LOC141666788 isoform X1 [K17108; EC 3.2.1.45]
